A KEGG organism pathway
Organism: Shouchella lehensis (Prokaryotes > Bacteria > Bacilli > Shouchella)
Derived from the reference map by orthology, which does not show that the pathway is active here.

Genes:
- BleG1_2903: D-alanine--D-alanine ligase [K01921; EC 6.3.2.4]
- BleG1_1057: alanine racemase [K01775; EC 5.1.1.1]
- BleG1_2343: UDP-N-acetylmuramoyl-tripeptide--D-alanyl-D-alanine ligase [K01929; EC 6.3.2.10]
- BleG1_2342: phospho-N-acetylmuramoyl-pentapeptide-transferase [K01000; EC 2.7.8.13]
- BleG1_4074: N-acetylglucosaminyltransferase, MurG [K02563; EC 2.4.1.227]
- BleG1_3236: carboxypeptidase yodJ [K07260; EC 3.4.17.14]

This pathway is Vancomycin resistance - Shouchella lehensis.
KEGG pathway ble01502
Class: Human Diseases > Drug resistance: antimicrobial

Vancomycin (VCM) is a glycopeptide antibiotic agent that inhibits the synthesis of peptidolgycan in the production of bacterial cell walls. It is active in most Gram-positive bacteria and acts by binding to the D-Ala-D-Ala C-terminus of pentapeptide, thus blocking the addition of subunits to the peptidoglycan backbone. The resistance to VCM was first described among enterococci in the late 1980s in Europe. Subsequently, vancomycin-resistant enteococci (VRE) have been observed in many countries. The genes encoding resistance are carried on plasmids that can tranfer themselves from cell to cell and on tranponsons that can jump from plamids to the chromosome. Up to now, at least six resistance operon types are characterized, namely VanA, VanB, VanC, VanD, VanE and VanG. The VanA and VanB operons are detected on plasmids or in the chromosome, whereas the rest are found in the chromosome. In addition, Streptomyces, which is non-pathogenic, non-glycopeptide-producing actinomycete, also shows high-level resistance to VCM. In Streptomyces, novel genes (vanK and vanJ) are characterized with no counterparts found in the resistance clusters of pathogenic bacteria. The expression of vancomycin resistance pathway is induced by the VanS-VanR two component system, and D-Ala-D-Lac or D-Ala-D-Ser dipsipeptides are formed in place of D-Ala-D-Ala dipeptide. Thus, VCM cannot bind to pentadepsipeptide[D-Lac] or pentadepsipeptide[D-Ser]. The D-Ala-D-Lac variation shows high levels of resistance to VCM, especially in VanA type, wheras the D-Ala-D-Ser variation shows low levels of resistance. The modified pepidoglycan can interact with cross-linking enzymes (PBPs), thus cell wall is successfully formed.
